Pathway: oxygen homeostasis pathway
Species: Sus scrofa
Database: Rat Genome Database Pathway Ontology annotations
Description: The pathways involved in responding to changes in and maintenance of adequate oxygen levels.
Identifier: PW:0000356
Parent terms: is a inorganic chemical homeostasis pathway
Child terms with annotated genes: hypoxia inducible factor pathway (91); altered oxygen homeostasis pathway (1)
Evidence codes: ISO sequence orthology

Genes annotated directly (1):
- SERPINE1 (serpin family E member 1): ISO PMID:12669121

Further genes annotated to more specific terms (90):
- ABCB1 (ATP-binding cassette, sub-family B (MDR/TAP), member 1)
- ABCG2A (ATP binding cassette subfamily G member 2A)
- ADM (adrenomedullin)
- ADORA2A (adenosine A2a receptor)
- AKT1 (AKT serine/threonine kinase 1)
- APEX1 (apurinic/apyrimidinic endodeoxyribonuclease 1)
- ARNT (aryl hydrocarbon receptor nuclear translocator)
- ARNT2 (aryl hydrocarbon receptor nuclear translocator 2)
- BHLHE40 (basic helix-loop-helix family member e40)
- BHLHE41 (basic helix-loop-helix family member e41)
- BNIP3 (BCL2 interacting protein 3)
- CA9 (carbonic anhydrase 9)
- CITED2 (Cbp/p300 interacting transactivator with Glu/Asp rich carboxy-terminal domain 2)
- COPS5 (COP9 signalosome subunit 5)
- CP (ceruloplasmin)
- CREB1 (cAMP responsive element binding protein 1)
- CREBBP (CREB binding protein)
- CUL2 (cullin 2)
- CXCL12 (C-X-C motif chemokine ligand 12)
- CXCR4 (C-X-C motif chemokine receptor 4)
- EDN1 (endothelin 1)
- EFNA1 (ephrin A1)
- EGLN1 (egl-9 family hypoxia inducible factor 1)
- EGLN2 (egl-9 family hypoxia inducible factor 2)
- EGLN3 (egl-9 family hypoxia inducible factor 3)
- EIF3E (eukaryotic translation initiation factor 3 subunit E)
- ELK1 (ETS transcription factor ELK1)
- ELOB (elongin B)
- ELOC (elongin C)
- ENG (endoglin)
- ENO1 (enolase 1)
- EP300 (E1A binding protein p300)
- EPAS1 (endothelial PAS domain protein 1)
- EPO (erythropoietin)
- ETS1 (ETS proto-oncogene 1, transcription factor)
- FECH (ferrochelatase)
- FLT1 (fms related receptor tyrosine kinase 1)
- FOS (Fos proto-oncogene, AP-1 transcription factor subunit)
- FURIN (furin, paired basic amino acid cleaving enzyme)
- FXN (frataxin)
- GATA2 (GATA binding protein 2)
- HDAC7 (histone deacetylase 7)
- HIF1A (hypoxia inducible factor 1 subunit alpha)
- HIF1AN (hypoxia inducible factor 1 subunit alpha inhibitor)
- HIF3A (hypoxia inducible factor 3 subunit alpha)
- HK1 (hexokinase 1)
- HK2 (hexokinase 2)
- HMOX1 (heme oxygenase 1)
- HNF4A (hepatocyte nuclear factor 4 alpha)
- ID2 (inhibitor of DNA binding 2)
- IGFBP1 (insulin like growth factor binding protein 1)
- ITGB2 (integrin subunit beta 2)
- JUN (Jun proto-oncogene, AP-1 transcription factor subunit)
- KDR (kinase insert domain receptor)
- LDHA (lactate dehydrogenase A)
- LEP (leptin)
- LOC146404448 (uncharacterized LOC146404448)
- MCL1 (MCL1 apoptosis regulator, BCL2 family member)
- MMP14 (matrix metallopeptidase 14)
- NCOA1 (nuclear receptor coactivator 1)
- NCOA2 (nuclear receptor coactivator 2)
- NDRG1 (N-myc downstream regulated 1)
- NOS2 (nitric oxide synthase 2)
- NPM1 (nucleophosmin 1)
- NT5E (5'-nucleotidase ecto)
- OS9 (OS9 endoplasmic reticulum lectin)
- PFKFB3 (6-phosphofructo-2-kinase/fructose-2,6-biphosphatase 3)
- PFKL (phosphofructokinase, liver type)
- PGK1 (phosphoglycerate kinase 1)
- PGM1 (phosphoglucomutase 1)
- PKM (pyruvate kinase M1/2)
- PLIN2 (perilipin 2)
- POU5F1 (POU class 5 homeobox 1)
- RACK1 (receptor for activated C kinase 1)
- RBX1 (ring-box 1)
- SAT1 (spermidine/spermine N1-acetyltransferase 1)
- SAT2 (spermidine/spermine N1-acetyltransferase family member 2)
- SIRT1 (sirtuin 1)
- SLC11A2 (solute carrier family 11 member 2)
- SLC2A1 (solute carrier family 2 member 1)
- SMAD3 (SMAD family member 3)
- SMAD4 (SMAD family member 4)
- SP1 (Sp1 transcription factor)
- TERT (telomerase reverse transcriptase)
- TF (transferrin)
- TFF3 (trefoil factor 3)
- TFRC (transferrin receptor)
- TWIST1 (twist family bHLH transcription factor 1)
- VEGFA (vascular endothelial growth factor A)
- VHL (von Hippel-Lindau tumor suppressor)
